Clusters of the STRING functional association network
Organism: Actinomyces gaoshouyii

Cell cycle, and Alanine racemase, N-terminal domain: murB (UDP-N-acetylenolpyruvoylglucosamine reductase); murA (UDP-N-acetylglucosamine 1-carboxyvinyltransferase); ddl (D-alanine--D-alanine ligase); B6G06_05380 (Pyridoxal phosphate homeostasis protein); B6G06_05630 (Cell division protein DivIVA); B6G06_05635 (YggT family protein); sepF (Cell division protein SepF); B6G06_05645 (Polyphenol oxidase); ftsZ (Cell division protein FtsZ); B6G06_05655 (Cell division protein DivIVA); murC (UDP-N-acetylmuramate--L-alanine ligase); murG (Undecaprenyl-PP-MurNAc-pentapeptide-UDPGlcNAc GlcNAc transferase); B6G06_05670 (Stage V sporulation protein E); murD (UDP-N-acetylmuramoylalanine--D-glutamate ligase); mraY (Phospho-N-acetylmuramoyl-pentapeptide-transferase); murF (UDP-N-acetylmuramoyl-tripeptide--D-alanyl-D-alanine ligase); murE (UDP-N-acetylmuramyl-tripeptide synthetase); B6G06_05695 (Peptidoglycan glycosyltransferase); B6G06_05700 (Uncharacterized protein); rsmH (Ribosomal RNA small subunit methyltransferase H); mraZ (Transcriptional regulator MraZ); B6G06_07025 (Alanine racemase)
Cell shape, and Cell cycle protein: murB (UDP-N-acetylenolpyruvoylglucosamine reductase); murA (UDP-N-acetylglucosamine 1-carboxyvinyltransferase); B6G06_05655 (Cell division protein DivIVA); murC (UDP-N-acetylmuramate--L-alanine ligase); murG (Undecaprenyl-PP-MurNAc-pentapeptide-UDPGlcNAc GlcNAc transferase); B6G06_05670 (Stage V sporulation protein E); murD (UDP-N-acetylmuramoylalanine--D-glutamate ligase); mraY (Phospho-N-acetylmuramoyl-pentapeptide-transferase); murF (UDP-N-acetylmuramoyl-tripeptide--D-alanyl-D-alanine ligase); murE (UDP-N-acetylmuramyl-tripeptide synthetase); B6G06_05695 (Peptidoglycan glycosyltransferase)
Mur ligase family, glutamate ligase domain, and Vancomycin resistance: murC (UDP-N-acetylmuramate--L-alanine ligase); murG (Undecaprenyl-PP-MurNAc-pentapeptide-UDPGlcNAc GlcNAc transferase); murD (UDP-N-acetylmuramoylalanine--D-glutamate ligase); mraY (Phospho-N-acetylmuramoyl-pentapeptide-transferase); murF (UDP-N-acetylmuramoyl-tripeptide--D-alanyl-D-alanine ligase); murE (UDP-N-acetylmuramyl-tripeptide synthetase)
Mixed, incl. Septation, and Adenosine deaminase activity: B6G06_05380 (Pyridoxal phosphate homeostasis protein); B6G06_05630 (Cell division protein DivIVA); B6G06_05635 (YggT family protein); sepF (Cell division protein SepF); B6G06_05645 (Polyphenol oxidase); ftsZ (Cell division protein FtsZ)
Large ribosomal subunit, and KOW (Kyprides, Ouzounis, Woese) motif.: rplU (50S ribosomal protein L21); rpsK (30S ribosomal protein S11); rplX (50S ribosomal protein L24); rplN (50S ribosomal protein L14); rplB (50S ribosomal protein L2)
Mixed, incl. Transglycosylase, and NlpC/P60 family: B6G06_00905 (NLPC_P60 domain-containing protein); B6G06_02750 (Uncharacterized protein); ftsE (Cell division ATP-binding protein FtsE); B6G06_02760 (Cell division protein FtsX); B6G06_02765 (Peptidase M23); B6G06_09875 (Penicillin-binding protein)
Mixed, incl. Protein serine kinase activity, and Sigma factor PP2C-like phosphatases: B6G06_00075 (Serine/threonine protein kinase); B6G06_00080 (Kinase); B6G06_00085 (Peptidase); B6G06_00090 (Cell division protein); B6G06_00095 (Serine/threonine protein phosphatase); B6G06_00100 (FHA domain-containing protein); B6G06_00105 (FHA domain-containing protein); B6G06_00765 (Protein kinase domain-containing protein); B6G06_03970 (Protein kinase domain-containing protein); B6G06_04565 (FHA domain-containing protein); B6G06_05160 (Serine/threonine protein kinase); B6G06_08605 (Protein phosphatase)
Protein serine kinase activity, and Sigma factor PP2C-like phosphatases: B6G06_00075 (Serine/threonine protein kinase); B6G06_00080 (Kinase); B6G06_00095 (Serine/threonine protein phosphatase); B6G06_00100 (FHA domain-containing protein); B6G06_00105 (FHA domain-containing protein)
